Solute transport > porins > voltage-gated anion channel (VDAC)
Brassica napus, MapMan bin assignment (PLAZA 5.0)

Identifier: 24.4.1
Parent bin: Solute transport > porins

Genes assigned to this bin (31):
A02p02860, A02p44160, A03p12800, A03p32600, A03p47600, A05p44710, A06p17860, A06p32900, A08p25880, A09p09290, A09p29900, A10p14910, A10p23760, BNapus_Darmor_BZH_scaffold_119p00170, BNapus_Darmor_BZH_scaffold_133p00180, BNapus_Darmor_BZH_scaffold_97p00260, C02p07480, C02p64420, C03p05720, C03p14960, C03p39690, C03p59570, C05p56920, C06p51140, C09p10880,
C09p26660, C09p43700, C09p49330, C09p62050, C09p62090, C09p75290
